Protein modification > targeting peptide maturation
Actinidia chinensis, MapMan bin assignment (PLAZA 5.0)

Identifier: 18.11
Parent bin: Protein modification
Child terms with annotated genes: Protein modification > targeting peptide maturation > endomembrane system (38); Protein modification > targeting peptide maturation > mitochondrion (14); Protein modification > targeting peptide maturation > plastid (14)

Protein modification > targeting peptide maturation > endomembrane system (38):
Actinidia01998, Actinidia35911, Actinidia33417, Actinidia08077, Actinidia37837, Actinidia06957, Actinidia35970, Actinidia19802, Actinidia40465, Actinidia23621, Actinidia32952, Actinidia26395, Actinidia15784, Actinidia31826, Actinidia26781, Actinidia23988, Actinidia17196, Actinidia24974, Actinidia06481, Actinidia23618, Actinidia12700, Actinidia21994, Actinidia13919, Actinidia07413, Actinidia35909,
Actinidia04824, Actinidia00934, Actinidia32680, Actinidia16128, Actinidia06618, Actinidia20702, Actinidia03126, Actinidia05715, Actinidia37159, Actinidia02839, Actinidia34608, Actinidia09657, Actinidia35393

Protein modification > targeting peptide maturation > mitochondrion (14):
Actinidia00451, Actinidia00452, Actinidia01987, Actinidia05959, Actinidia11597, Actinidia16727, Actinidia16874, Actinidia17502, Actinidia25023, Actinidia25269, Actinidia28640, Actinidia29108, Actinidia36143, Actinidia39767

Protein modification > targeting peptide maturation > plastid (14):
- Actinidia08387
- Actinidia38044
- Actinidia07672
- Actinidia22593
- Actinidia03929
- Actinidia32677
- Actinidia20379
- Actinidia15538
- Actinidia21285
- Actinidia09361
- Actinidia35932
- Actinidia29855
- Actinidia29689
- Actinidia15221
